Pathway: Biotin metabolism - Spiractinospora alimapuensis
KEGG pathway saiu00780
Organism: Spiractinospora alimapuensis (Prokaryotes > Bacteria > Actinomycetota > Spiractinospora)
Derived from the reference map by orthology, which does not show that the pathway is active here.
Class: Metabolism > Metabolism of cofactors and vitamins

Biotin (vitamin H or vitamin B7) is the essential cofactor of biotin-dependent carboxylases, such as pyruvate carboxylase and acetyl-CoA carboxylase. Mammals cannot synthesize biotin, while in bacteria, fungi, and plants it is synthesized from pimelate thioester through different pathways. In E. coli and many organisms, pimelate thioester is derived from malonyl-ACP. The pathway starts with the methylation to malonyl-ACP methyl ester, followed by the fatty acid chain elongation cycle to form pimeloyl-ACP methyl ester, which is then demethylated to form pimeloyl-ACP. Pimeloyl-ACP is converted to biotin through the final four steps in the biotin bicyclic ring assembly, which are conserved among biotin-producing organisms. In B. subtilis, biotin is derived from pimeloyl-ACP formed by oxidative cleavage of long-chain acyl-ACPs. Some bacteria synthesize biotin from pimeloyl-CoA derived from pimelate. Biotin is covalently attached to biotin-dependent carboxylase by biotin protein ligase, also known as holocarboxylase synthase in mammals, to form an active holocarboxylase. After degradation of the biotinylated carboxylase into biocytin, it is further degraded by biotinidase to release free biotin, which is recycled in holocarboxylase synthesis. Biotin is catabolized by beta-oxidation of the valeric acid side chain or oxidation of sulfur in the heterocyclic ring.

Reactions:
Malonyl-[acp] methyl ester => 3-Ketoglutaryl-[acp] methyl ester. Malonyl-[acp] methyl ester + Malonyl-[acyl-carrier protein] <=> 3-Ketoglutaryl-[acp] methyl ester + CO2 + Acyl-carrier protein (R10115, EC 2.3.1.179). Catalysed by 3-oxoacyl-[acyl-carrier-protein] synthase II: J4H86_24200, fabF (J4H86_26340).
3-Ketoglutaryl-[acp] methyl ester => 3-Hydroxyglutaryl-[acp] methyl ester. 3-Ketoglutaryl-[acp] methyl ester + NADPH + H+ <=> 3-Hydroxyglutaryl-[acp] methyl ester + NADP+ (R10116, EC 1.1.1.100). Catalysed by 3-oxoacyl-[acyl-carrier protein] reductase: fabG (J4H86_02330), J4H86_02645, J4H86_04850, J4H86_13475, J4H86_22165.
Glutaryl-[acp] methyl ester => 3-Ketopimeloyl-[acp] methyl ester. Glutaryl-[acp] methyl ester + Malonyl-[acyl-carrier protein] <=> 3-Ketopimeloyl-[acp] methyl ester + CO2 + Acyl-carrier protein (R10119, EC 2.3.1.179). Catalysed by 3-oxoacyl-[acyl-carrier-protein] synthase II: J4H86_24200, fabF.
3-Ketopimeloyl-[acp] methyl ester => 3-Hydroxypimeloyl-[acp] methyl ester. 3-Ketopimeloyl-[acp] methyl ester + NADPH + H+ <=> 3-Hydroxypimeloyl-[acp] methyl ester + NADP+ (R10120, EC 1.1.1.100). Catalysed by 3-oxoacyl-[acyl-carrier protein] reductase: fabG, J4H86_02645, J4H86_04850, J4H86_13475, J4H86_22165.
Biotin => Biotinyl-5'-AMP. ATP + Biotin <=> Diphosphate + Biotinyl-5'-AMP (R01074, EC 6.3.4.15). Catalysed by BirA family transcriptional regulator, biotin operon repressor / biotin---[acetyl-CoA-carboxylase] ligase: J4H86_20290.
Biotinyl-5'-AMP => Holo-[carboxylase]. Biotinyl-5'-AMP + Apo-[carboxylase] <=> AMP + Holo-[carboxylase] (R05145, EC 6.3.4.15). Catalysed by BirA family transcriptional regulator, biotin operon repressor / biotin---[acetyl-CoA-carboxylase] ligase: J4H86_20290.
Biotin sulfoxide => Biotin. Biotin sulfoxide + NADPH + H+ <=> Biotin + NADP+ + H2O (R10127, EC 1.-.-.-). Catalysed by biotin/methionine sulfoxide reductase: J4H86_12570.
